L-threonine biosynthesis in Halorarum halophilum

Class: Amino-acid biosynthesis. Proteins placed by automatic annotation (unreviewed entries).

Sub-pathway: L-threonine from L-aspartate
Step 1 of 5: aspartate kinase (EC 2.7.2.4). Genes: HUG10_12250 (A0A7D5H0Y8)
  L-aspartate + ATP = 4-phospho-L-aspartate + ADP [RHEA:23776]
Step 4 of 5: homoserine kinase (EC 2.7.1.39). Genes: thrB (HUG10_01190, A0A7D5KBV6)
  L-homoserine + ATP = O-phospho-L-homoserine + ADP + H(+) [RHEA:13985]
Step 5 of 5: threonine synthase (EC 4.2.3.1). Genes: HUG10_12935 (A0A7D5KGL5)
  O-phospho-L-homoserine + H2O = L-threonine + phosphate [RHEA:10840]

Not placed at a step:
Other members. Genes: HUG10_17245 (A0A7D5GN66), HUG10_15915 (A0A7D5KN24)
